Vitamin B6 metabolism - Alteromonas sp. Mac2
KEGG pathway alz00750
Organism: Alteromonas sp. Mac2 (Prokaryotes > Bacteria > other Gammaproteobacteria > Alteromonas)
Genes are placed on KEGG's reference pathway by orthology. The organism may not use every step.
Class: Metabolism > Metabolism of cofactors and vitamins

[Pyridoxal phosphate biosynthesis, erythrose-4P => pyridoxal-P (module M00124, complete in this genome)]
(1) D-Erythrose 4-phosphate <=> 4-Phospho-D-erythronate. D-Erythrose 4-phosphate + NAD+ + H2O <=> 4-Phospho-D-erythronate + NADH + H+ (R01825, EC 1.2.1.72). Catalysed by D-erythrose 4-phosphate dehydrogenase: gapA (AV940_04175).
(2) 4-Phospho-D-erythronate <=> 2-Oxo-3-hydroxy-4-phosphobutanoate. 4-Phospho-D-erythronate + NAD+ <=> 2-Oxo-3-hydroxy-4-phosphobutanoate + NADH + H+ (R04210, EC 1.1.1.290). Catalysed by erythronate-4-phosphate dehydrogenase: AV940_12185.
(3) 2-Oxo-3-hydroxy-4-phosphobutanoate <=> O-Phospho-4-hydroxy-L-threonine. O-Phospho-4-hydroxy-L-threonine + 2-Oxoglutarate <=> 2-Oxo-3-hydroxy-4-phosphobutanoate + L-Glutamate (R05085, EC 2.6.1.52). Catalysed by phosphoserine aminotransferase: AV940_05635.
(4) O-Phospho-4-hydroxy-L-threonine => 2-Amino-3-oxo-4-phosphonooxybutyrate. O-Phospho-4-hydroxy-L-threonine + NAD+ <=> 2-Amino-3-oxo-4-phosphonooxybutyrate + NADH + H+ (R05681, EC 1.1.1.262). Catalysed by 4-hydroxythreonine-4-phosphate dehydrogenase: AV940_03815.
(5) 2-Amino-3-oxo-4-phosphonooxybutyrate => 3-Amino-2-oxopropyl phosphate. 2-Amino-3-oxo-4-phosphonooxybutyrate <=> 3-Amino-2-oxopropyl phosphate + CO2 (R07406, EC 1.1.1.262). Catalysed by 4-hydroxythreonine-4-phosphate dehydrogenase: AV940_03815.
(6) 3-Amino-2-oxopropyl phosphate => Pyridoxine phosphate. 3-Amino-2-oxopropyl phosphate + 1-Deoxy-D-xylulose 5-phosphate <=> Pyridoxine phosphate + Orthophosphate + 2 H2O (R05838, EC 2.6.99.2). Catalysed by pyridoxine 5-phosphate synthase: AV940_03860.
(7) Pyridoxine phosphate => Pyridoxal phosphate. Pyridoxine phosphate + Oxygen <=> Hydrogen peroxide + Pyridoxal phosphate (R00278, EC 1.4.3.5). Catalysed by pyridoxamine 5'-phosphate oxidase: AV940_06815, AV940_12910.

[Further reactions]
O-Phospho-4-hydroxy-L-threonine => 4-Hydroxy-L-threonine. O-Phospho-4-hydroxy-L-threonine + H2O <=> 4-Hydroxy-L-threonine + Orthophosphate (R05086, EC 4.2.3.1). Catalysed by threonine synthase: AV940_15295.
Pyridoxine <=> Pyridoxal. Pyridoxine + Oxygen <=> Pyridoxal + Hydrogen peroxide (R01711, EC 1.4.3.5). Catalysed by pyridoxamine 5'-phosphate oxidase: AV940_06815, AV940_12910.
Pyridoxamine phosphate => Pyridoxal phosphate. Pyridoxamine phosphate + H2O + Oxygen <=> Pyridoxal phosphate + Ammonia + Hydrogen peroxide (R00277, EC 1.4.3.5). Catalysed by pyridoxamine 5'-phosphate oxidase: AV940_06815, AV940_12910.
Pyridoxamine <=> Pyridoxal. Pyridoxamine + H2O + Oxygen <=> Pyridoxal + Ammonia + Hydrogen peroxide (R01710, EC 1.4.3.5). Catalysed by pyridoxamine 5'-phosphate oxidase: AV940_06815, AV940_12910.

[Modules complete in this genome]
Pyridoxal phosphate biosynthesis, erythrose-4P => pyridoxal-P (M00124)
